Organism: Brassica napus
Source: MapMan bin assignment (PLAZA 5.0)

Genes assigned to this bin (2):
- A08p34550
- C08p12920

MapMan bin: Protein modification > phosphorylation > protein kinase (Haspin)
Identifier: 18.4.11
Parent bin: Protein modification > phosphorylation
